# Vesicle trafficking > post-Golgi trafficking > target membrane fusion > membrane fusion complexes > Qbc-type SNARE components

Organism: Trifolium pratense
Source: MapMan bin assignment (PLAZA 5.0)

Vesicle trafficking > post-Golgi trafficking > target membrane fusion > membrane fusion complexes > Qbc-type SNARE components > SNAP25-group component (3):
TPR.G2018, TPR.G12171, TPR.G24422

Identifier: 22.3.5.1.3
Parent bin: Vesicle trafficking > post-Golgi trafficking > target membrane fusion > membrane fusion complexes
Child terms with annotated genes: Vesicle trafficking > post-Golgi trafficking > target membrane fusion > membrane fusion complexes > Qbc-type SNARE components > SNAP25-group component (3)
